# Cornified envelope formation - Kitasatospora purpeofusca
KEGG pathway kpur04382
Organism: Kitasatospora purpeofusca (Prokaryotes > Bacteria > Actinomycetota > Kitasatospora)
The steps and any description are KEGG's general ones. This genome's genes are matched to them by orthology.
Only part of this genome's gene assignments is listed here.
Class: Organismal Systems > Development and regeneration

Genes:
hutH (ACFCLZ_23670): histidine ammonia-lyase [K01745; EC 4.3.1.3]
